EMBL GEMs Gluconacetobacter diazotrophicus PA1 5: Valine, leucine, and isoleucine metabolism
Organism: Gluconacetobacter diazotrophicus PA1 5
18 reactions and 14 genes.
The model file names no subsystems; reactions are grouped by the subsystem or pathway that their identifiers have in BiGG, VMH, KEGG or MetaCyc, so a group may be only a fragment of its pathway.

1. 3-hydroxyisobutyryl-CoA hydrolase, EC 3.1.2.4
   H2O + (S)-3-Hydroxyisobutyryl-CoA => Coenzyme A + H+ + 3-Hydroxy-2-methylpropanoate  (cytosol)
   Genes: GDIA_RS12000

2. 3-hydroxyisobutyrate dehydrogenase, EC 1.1.1.35
   Nicotinamide adenine dinucleotide + 3-Hydroxy-2-methylpropanoate => H+ + Nicotinamide adenine dinucleotide - reduced + (S)-Methylmalonate semialdehyde  (cytosol)

3. Acetolactate synthase, EC 2.2.1.6
   H+ + 2 Pyruvate => (S)-2-Acetolactate + CO2  (cytosol)
   Genes: ilvN and ilvB

4. Ketol-acid reductoisomerase (2,3-dihydroxy-3-methylbutanoate), EC 1.1.1.86
   (R)-2,3-Dihydroxy-3-methylbutanoate + Nicotinamide adenine dinucleotide phosphate <=> (S)-2-Acetolactate + H+ + Nicotinamide adenine dinucleotide phosphate - reduced  (cytosol)
   Genes: ilvC

5. Acyl CoA dehydrogenase  isobutyryl CoA, EC 1.3.99.2
   O2 + 2 Isobutyryl-CoA => 2 H2O + 2 2-Methylprop-2-enoyl-CoA  (cytosol)

6. Dihydroxy-acid dehydratase (2,3-dihydroxy-3-methylbutanoate), EC 4.2.1.9
   (R)-2,3-Dihydroxy-3-methylbutanoate => 3-Methyl-2-oxobutanoate + H2O  (cytosol)
   Genes: GDIA_RS17725 or ilvD

7. 2-isopropylmalate synthase, EC 2.3.3.13
   3-Methyl-2-oxobutanoate + Acetyl-CoA + H2O => 3-Carboxy-3-hydroxy-4-methylpentanoate + Coenzyme A + H+  (cytosol)
   Genes: GDIA_RS02880

8. 2-isopropylmalate hydratase, EC 4.2.1.33
   2-Isopropylmaleate + H2O <=> 3-Carboxy-3-hydroxy-4-methylpentanoate  (cytosol)
   Genes: leuC or (leuD and leuC)

9. Valine transaminase, EC 2.6.1.6
   2-Oxoglutarate + L-Valine <=> 3-Methyl-2-oxobutanoate + L-Glutamate  (cytosol)
   Genes: GDIA_RS03575 or GDIA_RS09555

10. Isoleucine transaminase, EC 2.6.1.42
   2-Oxoglutarate + L-Isoleucine <=> (S)-3-Methyl-2-oxopentanoate + L-Glutamate  (cytosol)
   Genes: GDIA_RS03575 or GDIA_RS09555

11. Leucine transaminase, EC 2.6.1.67
   2-Oxoglutarate + L-Leucine <=> 4-Methyl-2-oxopentanoate + L-Glutamate  (cytosol)
   Genes: GDIA_RS03575 or GDIA_RS09555

12. 3-isopropylmalate dehydrogenase, EC 1.1.1.85
   3-Carboxy-2-hydroxy-4-methylpentanoate + Nicotinamide adenine dinucleotide => 3-Carboxy-4-methyl-2-oxopentanoate + H+ + Nicotinamide adenine dinucleotide - reduced  (cytosol)
   Genes: leuB

13. 2-Oxo-4-methyl-3-carboxypentanoate decarboxylation, EC 1.1.1.85
   3-Carboxy-4-methyl-2-oxopentanoate + H+ => 4-Methyl-2-oxopentanoate + CO2  (cytosol)
   Genes: none (spontaneous)

14. 3-isopropylmalate dehydratase, EC 4.2.1.33
   3-Carboxy-2-hydroxy-4-methylpentanoate <=> 2-Isopropylmaleate + H2O  (cytosol)
   Genes: leuC or (leuD and leuC)

15. L-threonine deaminase, EC 4.3.1.19
   L-Threonine => 2-Oxobutanoate + Ammonium  (cytosol)
   Genes: GDIA_RS11060 or GDIA_RS15190

16. 2-aceto-2-hydroxybutanoate synthase, EC 2.2.1.6
   2-Oxobutanoate + H+ + Pyruvate => (S)-2-Aceto-2-hydroxybutanoate + CO2  (cytosol)
   Genes: ilvN and ilvB

17. Ketol-acid reductoisomerase (2-Acetolactate), EC 1.1.1.86
   (S)-2-Aceto-2-hydroxybutanoate + H+ + Nicotinamide adenine dinucleotide phosphate - reduced <=> (R)-2,3-Dihydroxy-3-methylpentanoate + Nicotinamide adenine dinucleotide phosphate  (cytosol)
   Genes: ilvC

18. Dihydroxy-acid dehydratase (2,3-dihydroxy-3-methylpentanoate), EC 4.2.1.9
   (R)-2,3-Dihydroxy-3-methylpentanoate => (S)-3-Methyl-2-oxopentanoate + H2O  (cytosol)
   Genes: GDIA_RS17725 or ilvD